L-histidine degradation into L-glutamate in Prauserella isguenensis

Class: Amino-acid degradation. Proteins placed by automatic annotation (unreviewed entries).

Sub-pathway: N-formimidoyl-L-glutamate from L-histidine
Step 1 of 3: histidine ammonia-lyase (EC 4.3.1.3). Genes: FHS23_004406 (A0A839S9Q9)
  L-histidine = trans-urocanate + NH4(+) [RHEA:21232]
Step 2 of 3: urocanate hydratase (EC 4.2.1.49). Genes: hutU (FHS23_004405, A0A839S6E8)
  4-imidazolone-5-propanoate = trans-urocanate + H2O [RHEA:13101]
Step 3 of 3: imidazolonepropionase (EC 3.5.2.7). Genes: hutI (FHS23_004402, A0A839S7U9)
  4-imidazolone-5-propanoate + H2O = N-formimidoyl-L-glutamate [RHEA:23660]
